L-methionine biosynthesis via de novo pathway in Corynebacterium kroppenstedtii DSM 44385

Class: Amino-acid biosynthesis. Proteins placed by automatic annotation (unreviewed entries).

Sub-pathway: L-homoserine from L-aspartate
Step 1 of 3: aspartate kinase (EC 2.7.2.4). Genes: ckrop_0182 (C4LGL9)
  L-aspartate + ATP = 4-phospho-L-aspartate + ADP [RHEA:23776]
Step 2 of 3: aspartate-semialdehyde dehydrogenase (EC 1.2.1.11). Genes: asd (ckrop_0183, C4LGM0)
  L-aspartate 4-semialdehyde + phosphate + NADP(+) = 4-phospho-L-aspartate + NADPH + H(+) [RHEA:24284]
Step 3 of 3: homoserine dehydrogenase (EC 1.1.1.3). Genes: ckrop_1290 (C4LJN0)
  L-homoserine + NAD(+) = L-aspartate 4-semialdehyde + NADH + H(+) [RHEA:15757]
  L-homoserine + NADP(+) = L-aspartate 4-semialdehyde + NADPH + H(+) [RHEA:15761]

Sub-pathway: L-methionine from L-homocysteine (MetH route)
Step 1 of 1: methionine synthase (EC 2.1.1.13). Genes: metH (ckrop_0919, C4LIL8)
  (6S)-5-methyl-5,6,7,8-tetrahydrofolate + L-homocysteine = (6S)-5,6,7,8-tetrahydrofolate + L-methionine [RHEA:11172]

Sub-pathway: O-acetyl-L-homoserine from L-homoserine
Step 1 of 1: homoserine O-acetyltransferase (EC 2.3.1.31). Genes: metXA (ckrop_1569, C4LKE2)
  L-homoserine + acetyl-CoA = O-acetyl-L-homoserine + CoA [RHEA:13701]

Not placed at a step:
Other members. Genes: ckrop_1726 (C4LKU2)
